Organism: Caproiciproducens galactitolivorans. Proteins placed by automatic annotation (unreviewed entries).

Other members. Genes: lspA_1 (CAGA_04820, A0A4Z0YGM7)

Pathway: lipoprotein biosynthesis (signal peptide cleavage) (protein modification) in Caproiciproducens galactitolivorans.
